IMP biosynthesis via de novo pathway in Aspergillus coremiiformis

Class: Purine metabolism. Proteins placed by automatic annotation (unreviewed entries).

Sub-pathway: 5-amino-1-(5-phospho-D-ribosyl)imidazole from N(2)-formyl-N(1)-(5-phospho-D-ribosyl)glycinamide
Step 1 of 2: phosphoribosylformylglycinamidine synthase (EC 6.3.5.3). Genes: BDV28DRAFT_147321 (A0A5N6ZAJ8)
  N(2)-formyl-N(1)-(5-phospho-beta-D-ribosyl)glycinamide + L-glutamine + ATP + H2O = 2-formamido-N(1)-(5-O-phospho-beta-D-ribosyl)acetamidine + L-glutamate + ADP + phosphate + H(+) [RHEA:17129]
Step 2 of 2: phosphoribosylformylglycinamidine cyclo-ligase (EC 6.3.3.1); phosphoribosylamine--glycine ligase (EC 6.3.4.13). Genes: BDV28DRAFT_59741 (A0A5N6YVL6)
  2-formamido-N(1)-(5-O-phospho-beta-D-ribosyl)acetamidine + ATP = 5-amino-1-(5-phospho-beta-D-ribosyl)imidazole + ADP + phosphate + H(+) [RHEA:23032]
  5-phospho-beta-D-ribosylamine + glycine + ATP = N(1)-(5-phospho-beta-D-ribosyl)glycinamide + ADP + phosphate + H(+) [RHEA:17453]

Sub-pathway: 5-amino-1-(5-phospho-D-ribosyl)imidazole-4-carboxylate from 5-amino-1-(5-phospho-D-ribosyl)imidazole (carboxylase route)
Step 1 of 1: phosphoribosylaminoimidazole carboxylase (EC 4.1.1.21). Genes: BDV28DRAFT_140467 (A0A5N6YYQ0)
  5-amino-1-(5-phospho-D-ribosyl)imidazole-4-carboxylate + H(+) = 5-amino-1-(5-phospho-beta-D-ribosyl)imidazole + CO2 [RHEA:10792]

Sub-pathway: 5-amino-1-(5-phospho-D-ribosyl)imidazole-4-carboxamide from 5-amino-1-(5-phospho-D-ribosyl)imidazole-4-carboxylate
Step 2 of 2: adenylosuccinate lyase (EC 4.3.2.2). Genes: BDV28DRAFT_159915 (A0A5N6YZH6)
  (2S)-2-[5-amino-1-(5-phospho-beta-D-ribosyl)imidazole-4-carboxamido]succinate = 5-amino-1-(5-phospho-beta-D-ribosyl)imidazole-4-carboxamide + fumarate [RHEA:23920]
  N(6)-(1,2-dicarboxyethyl)-AMP = fumarate + AMP [RHEA:16853]

Sub-pathway: IMP from 5-formamido-1-(5-phospho-D-ribosyl)imidazole-4-carboxamide
Step 1 of 1: IMP cyclohydrolase (EC 3.5.4.10); phosphoribosylaminoimidazolecarboxamide formyltransferase (EC 2.1.2.3). Genes: BDV28DRAFT_10848 (A0A5N6Z789)
  IMP + H2O = 5-formamido-1-(5-phospho-D-ribosyl)imidazole-4-carboxamide [RHEA:18445]
  (6R)-10-formyltetrahydrofolate + 5-amino-1-(5-phospho-beta-D-ribosyl)imidazole-4-carboxamide = 5-formamido-1-(5-phospho-D-ribosyl)imidazole-4-carboxamide + (6S)-5,6,7,8-tetrahydrofolate [RHEA:22192]

Sub-pathway: N(1)-(5-phospho-D-ribosyl)glycinamide from 5-phospho-alpha-D-ribose 1-diphosphate
Step 1 of 2: amidophosphoribosyltransferase (EC 2.4.2.14). Genes: BDV28DRAFT_68817 (A0A5N6YZH1)
  5-phospho-beta-D-ribosylamine + L-glutamate + diphosphate = 5-phospho-alpha-D-ribose 1-diphosphate + L-glutamine + H2O [RHEA:14905]

Not placed at a step:
Other members. Genes: BDV28DRAFT_161938 (A0A5N6Z391)
